Organism: Giesbergeria anulus. Proteins placed by automatic annotation (unreviewed entries).

Sub-pathway: 2-oxobutanoate from L-threonine
Step 1 of 1: threonine ammonia-lyase (EC 4.3.1.19). Genes: ilvA (SAMN02982919_01507, A0A1H9KBN3)
  L-threonine = 2-oxobutanoate + NH4(+) [RHEA:22108]

Sub-pathway: L-isoleucine from 2-oxobutanoate
Step 1 of 4: acetolactate synthase (EC 2.2.1.6). Genes: SAMN02982919_00688 (A0A1H9G0S3), SAMN02982919_00687 (A0A1H9G1X3)
  2 pyruvate + H(+) = (2S)-2-acetolactate + CO2 [RHEA:25249]
Step 2 of 4: ketol-acid reductoisomerase (NADP(+)) (EC 1.1.1.86); ketol-acid reductoisomerase [NAD(P)(+)] (EC 1.1.1.383). Genes: ilvC (SAMN02982919_00686, A0A1H9G0R3)
  (2R)-2,3-dihydroxy-3-methylbutanoate + NADP(+) = (2S)-2-acetolactate + NADPH + H(+) [RHEA:22068]
  (2R,3R)-2,3-dihydroxy-3-methylpentanoate + NADP(+) = (S)-2-ethyl-2-hydroxy-3-oxobutanoate + NADPH + H(+) [RHEA:13493]
Step 3 of 4: dihydroxy-acid dehydratase (EC 4.2.1.9). Genes: ilvD (SAMN02982919_00405, A0A1H9EY40)
  (2R)-2,3-dihydroxy-3-methylbutanoate = 3-methyl-2-oxobutanoate + H2O [RHEA:24809]
  (2R,3R)-2,3-dihydroxy-3-methylpentanoate = (S)-3-methyl-2-oxopentanoate + H2O [RHEA:27694]
Step 4 of 4: branched-chain-amino-acid transaminase (EC 2.6.1.42). Genes: ilvE (SAMN02982919_03082, A0A1H9SA08)
  L-leucine + 2-oxoglutarate = 4-methyl-2-oxopentanoate + L-glutamate [RHEA:18321]
  L-valine + 2-oxoglutarate = 3-methyl-2-oxobutanoate + L-glutamate [RHEA:24813]
  L-isoleucine + 2-oxoglutarate = (S)-3-methyl-2-oxopentanoate + L-glutamate [RHEA:24801]

Pathway: L-isoleucine biosynthesis (amino-acid biosynthesis) in Giesbergeria anulus.
